# Cytoskeleton organisation > microtubular network > microtubule Tubulin heterodimer formation > Augmin gamma-Tubulin Ring Complex recruiting complex > component AUG7

Organism: Glycine max
Source: MapMan bin assignment (PLAZA 5.0)

Genes assigned to this bin (3):
- LOC100778458 (AUGMIN subunit 7)
- LOC100787842 (plant nuclear matrix 1)
- LOC100809294 (AUGMIN subunit 7)

Identifier: 20.1.2.2.7
Parent bin: Cytoskeleton organisation > microtubular network > microtubule Tubulin heterodimer formation > Augmin gamma-Tubulin Ring Complex recruiting complex
